L-isoleucine biosynthesis in Spirosoma agri

Class: Amino-acid biosynthesis. Proteins placed by automatic annotation (unreviewed entries).

Sub-pathway: 2-oxobutanoate from L-threonine
Step 1 of 1: threonine ammonia-lyase (EC 4.3.1.19). Genes: ilvA (GK091_16715, A0A6M0IK26)
  L-threonine = 2-oxobutanoate + NH4(+) [RHEA:22108]

Sub-pathway: L-isoleucine from 2-oxobutanoate
Step 1 of 4: acetolactate synthase (EC 2.2.1.6). Genes: ilvN (GK091_16725, A0A6M0IJP9), ilvB (GK091_16730, A0A6M0IKX3)
  2 pyruvate + H(+) = (2S)-2-acetolactate + CO2 [RHEA:25249]
Step 3 of 4: dihydroxy-acid dehydratase (EC 4.2.1.9). Genes: ilvD (GK091_16735, A0A6M0IJS3)
  (2R,3R)-2,3-dihydroxy-3-methylpentanoate = (S)-3-methyl-2-oxopentanoate + H2O [RHEA:27694]
  (2R)-2,3-dihydroxy-3-methylbutanoate = 3-methyl-2-oxobutanoate + H2O [RHEA:24809]
Step 4 of 4: branched-chain-amino-acid transaminase (EC 2.6.1.42). Genes: GK091_24060 (A0A6M0IPY8)
  L-valine + 2-oxoglutarate = 3-methyl-2-oxobutanoate + L-glutamate [RHEA:24813]
  L-isoleucine + 2-oxoglutarate = (S)-3-methyl-2-oxopentanoate + L-glutamate [RHEA:24801]
  L-leucine + 2-oxoglutarate = 4-methyl-2-oxopentanoate + L-glutamate [RHEA:18321]

Not placed at a step:
Other members. Genes: ilvC (GK091_16720, A0A6M0ILK9)
